Galactose metabolism in Thermoproteus uzoniensis 768-20

Class: Carbohydrate metabolism. Proteins placed by automatic annotation (unreviewed entries).

Other members. Genes: TUZN_0745 (F2L4Q7)
